Sulfur metabolism - Pyrus x bretschneideri (Chinese white pear)
KEGG pathway pxb00920
Organism: Pyrus x bretschneideri (Chinese white pear) (Eukaryotes > Plants > Eudicots > Rose family)
Derived from the reference map by orthology, which does not show that the pathway is active here.
Class: Metabolism > Energy metabolism

Assimilatory sulfate reduction, plants, sulfate => H2S (module M00987, complete in this genome)
1. Sulfate <=> Adenylyl sulfate. ATP + Sulfate <=> Diphosphate + Adenylyl sulfate (R00529, EC 2.7.7.4). Catalysed by 3'-phosphoadenosine 5'-phosphosulfate synthase: 103941106, 103927949, 103940360, 103961129, 103964771.
2. Adenylyl sulfate => Sulfite. AMP + Sulfite + Glutathione disulfide <=> Adenylyl sulfate + 2 Glutathione (R05717, EC 1.8.4.9). Catalysed by adenylyl-sulfate reductase (glutathione): 103949894, 103951376, 103948191.
3. Sulfite <=> Hydrogen sulfide. Hydrogen sulfide + 6 Oxidized ferredoxin + 3 H2O <=> Sulfite + 6 Reduced ferredoxin + 6 H+ (R00859, EC 1.8.7.1). Catalysed by sulfite reductase (ferredoxin): 103955908, 103963809, 103959078.

Cysteine biosynthesis, serine => cysteine (module M00021, complete in this genome)
1. L-Serine => O-Acetyl-L-serine. L-Serine + Acetyl-CoA <=> O-Acetyl-L-serine + CoA (R00586, EC 2.3.1.30). Catalysed by serine O-acetyltransferase: 103936538, 103943968, 103942258, 103947007, 103935183, 103948019, 103938904, 103929607, 103962791, 103962794, 103965449.
2. O-Acetyl-L-serine + Hydrogen sulfide => L-Cysteine. O-Acetyl-L-serine + Hydrogen sulfide <=> L-Cysteine + Acetate (R00897, EC 2.5.1.47). Catalysed by cysteine synthase: 103954443, 103965436, 103961734, 103959225; L-3-cyanoalanine synthase/ cysteine synthase: 103940809, 103957376.

Further reactions
  Adenylyl sulfate => 3'-Phosphoadenylyl sulfate. ATP + Adenylyl sulfate <=> ADP + 3'-Phosphoadenylyl sulfate (R00509, EC 2.7.1.25). Catalysed by adenylylsulfate kinase: 103944407, 103945752, 103952645, 103964457, 103956216, 103930722; 3'-phosphoadenosine 5'-phosphosulfate synthase: 103941106, 103927949, 103940360, 103961129, 103964771.
  Sulfate <=> Adenylyl sulfate. ADP + Sulfate <=> Orthophosphate + Adenylyl sulfate (R00530, EC 2.7.7.5). Catalysed by sulfate adenylyltransferase (ADP) / adenylylsulfatase: 103927323.
  Adenylyl sulfate => Sulfate. Adenylyl sulfate + H2O <=> AMP + Sulfate (R00531, EC 3.6.2.1). Catalysed by sulfate adenylyltransferase (ADP) / adenylylsulfatase: 103927323.
  3'-Phosphoadenylyl sulfate => Adenylyl sulfate. 3'-Phosphoadenylyl sulfate + H2O <=> Adenylyl sulfate + Orthophosphate (R00508, EC 3.1.3.7). Catalysed by 3'(2'), 5'-bisphosphate nucleotidase: 103927413, 103942844, 103966371, 103963397; 3'(2'), 5'-bisphosphate nucleotidase / inositol polyphosphate 1-phosphatase: 103927135, 103930420.
  Sulfite => Sulfate. Sulfite + Oxygen + H2O <=> Sulfate + Hydrogen peroxide (R00533, EC 1.8.3.1). Catalysed by sulfite oxidase: 103929950, 103961471.
  S-Sulfanylglutathione => Sulfite. S-Sulfanylglutathione + Oxygen + H2O <=> Glutathione + Sulfite (R08678, EC 1.13.11.18). Catalysed by sulfur dioxygenase: 103947419, 103965783.
  Methanethiol => Hydrogen sulfide. Methanethiol + Oxygen + H2O <=> Hydrogen sulfide + Formaldehyde + Hydrogen peroxide (R01851, EC 1.8.3.4). Catalysed by methanethiol oxidase: 103962571.
  Thiosulfate => Sulfite. Thiosulfate + Cyanide ion <=> Sulfite + Thiocyanate (R01931, EC 2.8.1.1). Catalysed by thiosulfate/3-mercaptopyruvate sulfurtransferase: 103933736, 103952037.

Modules complete in this genome
  Cysteine biosynthesis, serine => cysteine (M00021)
  Assimilatory sulfate reduction, plants, sulfate => H2S (M00987)
